Predicted complex SLC8A2-SLC8A3
Organism: Homo sapiens
Complex Portal accession: CPX-21918

Components:
SLC8A3 (Sodium/calcium exchanger 3, UniProt P57103)
SLC8A2 (Sodium/calcium exchanger 2, UniProt Q9UPR5)

hu.MAP: huMAP3_04739.1
Evidence: machine learning method evidence used in automatic assertion (ECO:0008004)